Spermidine biosynthesis in Geothermobacter ehrlichii

Class: Amine and polyamine biosynthesis. Proteins placed by automatic annotation (unreviewed entries).

Sub-pathway: spermidine from putrescine
Step 1 of 1: spermidine synthase (EC 2.5.1.16). Genes: speE (EDC39_104169, A0A5D3WLA2)
  S-adenosyl 3-(methylsulfanyl)propylamine + putrescine = S-methyl-5'-thioadenosine + spermidine + H(+) [RHEA:12721]
